Pathway: Ribosome - Desulfomicrobium sp. ZS1
KEGG pathway desu03010
Organism: Desulfomicrobium sp. ZS1 (Prokaryotes > Bacteria > Thermodesulfobacteriota > Desulfomicrobium)
Derived from the reference map by orthology, which does not show that the pathway is active here.
Class: Genetic Information Processing > Translation

Genes:
  NLA06_02905: 30S ribosomal protein S1 [K02945]
  NLA06_14745: 30S ribosomal protein S1 [K02945]
  rpsB (NLA06_01040): 30S ribosomal protein S2 [K02967]
  rpsC (NLA06_13770): 30S ribosomal protein S3 [K02982]
  rpsD (NLA06_13675): 30S ribosomal protein S4 [K02986]
  rpsE (NLA06_13715): 30S ribosomal protein S5 [K02988]
  rpsF (NLA06_09180): 30S ribosomal protein S6 [K02990]
  rpsG (NLA06_13820): 30S ribosomal protein S7 [K02992]
  rpsH (NLA06_13730): 30S ribosomal protein S8 [K02994]
  rpsI (NLA06_00245): 30S ribosomal protein S9 [K02996]
  rpsJ (NLA06_13805): 30S ribosomal protein S10 [K02946]
  rpsK (NLA06_13680): 30S ribosomal protein S11 [K02948]
  rpsL (NLA06_13825): 30S ribosomal protein S12 [K02950]
  rpsM (NLA06_13685): 30S ribosomal protein S13 [K02952]
  NLA06_13735: type Z 30S ribosomal protein S14 [K02954]
  rpsO (NLA06_00820): 30S ribosomal protein S15 [K02956]
  rpsP (NLA06_16415): 30S ribosomal protein S16 [K02959]
  rpsQ (NLA06_13755): 30S ribosomal protein S17 [K02961]
  rpsR (NLA06_09175): 30S ribosomal protein S18 [K02963]
  rpsS (NLA06_13780): 30S ribosomal protein S19 [K02965]
  rpsT (NLA06_05305): 30S ribosomal protein S20 [K02968]
  rpsU (NLA06_00605): 30S ribosomal protein S21 [K02970]
  rplA (NLA06_13850): 50S ribosomal protein L1 [K02863]
  rplB (NLA06_13785): 50S ribosomal protein L2 [K02886]
  rplC (NLA06_13800): 50S ribosomal protein L3 [K02906]
  rplD (NLA06_13795): 50S ribosomal protein L4 [K02926]
  rplE (NLA06_13740): 50S ribosomal protein L5 [K02931]
  rplF (NLA06_13725): 50S ribosomal protein L6 [K02933]
  rplL (NLA06_13840): 50S ribosomal protein L7/L12 [K02935]
  rplI (NLA06_09170): 50S ribosomal protein L9 [K02939]
  rplJ (NLA06_13845): 50S ribosomal protein L10 [K02864]
  rplK (NLA06_13855): 50S ribosomal protein L11 [K02867]
  rplM (NLA06_00250): 50S ribosomal protein L13 [K02871]
  rplN (NLA06_13750): 50S ribosomal protein L14 [K02874]
  rplO (NLA06_13705): 50S ribosomal protein L15 [K02876]
  rplP (NLA06_13765): 50S ribosomal protein L16 [K02878]
  rplQ (NLA06_13665): 50S ribosomal protein L17 [K02879]
  rplR (NLA06_13720): 50S ribosomal protein L18 [K02881]
  rplS (NLA06_16435): 50S ribosomal protein L19 [K02884]
  rplT (NLA06_14935): 50S ribosomal protein L20 [K02887]
  rplU (NLA06_17005): 50S ribosomal protein L21 [K02888]
  rplV (NLA06_13775): 50S ribosomal protein L22 [K02890]
  rplW (NLA06_13790): 50S ribosomal protein L23 [K02892]
  rplX (NLA06_13745): 50S ribosomal protein L24 [K02895]
  NLA06_03550: 50S ribosomal protein L25 [K02897]
  rpmA (NLA06_17010): 50S ribosomal protein L27 [K02899]
  rpmB (NLA06_00365): 50S ribosomal protein L28 [K02902]
  rpmC (NLA06_13760): 50S ribosomal protein L29 [K02904]
  rpmD (NLA06_13710): 50S ribosomal protein L30 [K02907]
  rpmE (NLA06_13915): 50S ribosomal protein L31 [K02909]
  rpmF (NLA06_00355): 50S ribosomal protein L32 [K02911]
  rpmG (NLA06_13875): 50S ribosomal protein L33 [K02913]
  rpmH (NLA06_15705): 50S ribosomal protein L34 [K02914]
  rpmI (NLA06_14940): 50S ribosomal protein L35 [K02916]
  rpmJ (NLA06_13690): 50S ribosomal protein L36 [K02919]
  NLA06_11580: 16S ribosomal RNA [K01977]
  NLA06_11565: 23S ribosomal RNA [K01980]
